Cofactor and Prosthetic Group Biosynthesis in Rheinheimera baltica DSM 14885
Subsystem of EMBL GEMs Rheinheimera baltica DSM 14885, a genome-scale metabolic model of Rheinheimera baltica DSM 14885. It holds 134 reactions and 122 genes.
The model file names no subsystems; reactions are grouped by the subsystem or pathway that their identifiers have in BiGG, VMH, KEGG or MetaCyc, so a group may be only a fragment of its pathway.

1. 4-amino-4-deoxychorismate synthase, EC 2.6.1.85
   Chorismate + L-Glutamine => 4-amino-4-deoxychorismate + L-Glutamate  (cytosol)
   Genes: WP_027670248.1 and WP_037055164.1

2. 4-aminobenzoate synthase, EC 4.1.3.38
   4-amino-4-deoxychorismate => 4-Aminobenzoate + H+ + Pyruvate  (cytosol)
   Genes: WP_027670181.1 or WP_051219734.1

3. Dihydropteroate synthase, EC 2.5.1.15
   4-Aminobenzoate + 6-hydroxymethyl-dihydropterin pyrophosphate => Dihydropteroate + Diphosphate  (cytosol)
   Genes: WP_027669730.1

4. Dihydrofolate synthase, EC 6.3.2.17
   ATP + Dihydropteroate + L-Glutamate => ADP + 7,8-Dihydrofolate + H+ + Phosphate  (cytosol)
   Genes: WP_027671245.1

5. Dihydrofolate reductase, EC 1.5.1.3
   7,8-Dihydrofolate + H+ + NADPH <=> NADP+ + 5,6,7,8-Tetrahydrofolate  (cytosol)
   Genes: WP_027669919.1 or WP_027672399.1

6. 1-deoxy-D-xylulose 5-phosphate synthase, EC 2.2.1.7
   Glyceraldehyde 3-phosphate + H+ + Pyruvate => CO2 + 1-deoxy-D-xylulose 5-phosphate  (cytosol)
   Genes: WP_027669647.1

7. 1-deoxy-D-xylulose reductoisomerase, EC 1.1.1.267
   1-deoxy-D-xylulose 5-phosphate + H+ + NADPH => 2-C-methyl-D-erythritol 4-phosphate + NADP+  (cytosol)
   Genes: WP_027669837.1

8. 2-C-methyl-D-erythritol 4-phosphate cytidylyltransferase, EC 2.7.7.60
   2-C-methyl-D-erythritol 4-phosphate + CTP + H+ => 4-(cytidine 5'-diphospho)-2-C-methyl-D-erythritol + Diphosphate  (cytosol)
   Genes: WP_037053853.1

9. 4-(cytidine 5'-diphospho)-2-C-methyl-D-erythritol kinase, EC 2.7.1.148
   4-(cytidine 5'-diphospho)-2-C-methyl-D-erythritol + ATP => 2-phospho-4-(cytidine 5'-diphospho)-2-C-methyl-D-erythritol + ADP + H+  (cytosol)
   Genes: WP_027670682.1

10. 2-C-methyl-D-erythritol 2,4-cyclodiphosphate synthase, EC 4.6.1.12
   2-phospho-4-(cytidine 5'-diphospho)-2-C-methyl-D-erythritol => 2-C-methyl-D-erythritol 2,4-cyclodiphosphate + CMP  (cytosol)
   Genes: WP_027670482.1

11. 2C-methyl-D-erythritol 2,4 cyclodiphosphate dehydratase
   2-C-methyl-D-erythritol 2,4-cyclodiphosphate + NADH => 1-hydroxy-2-methyl-2-(E)-butenyl 4-diphosphate + H2O + NAD+  (cytosol)
   Genes: WP_027671065.1

12. 1-hydroxy-2-methyl-2-(E)-butenyl 4-diphosphate reductase (dmpp), EC 1.17.1.2
   H+ + 1-hydroxy-2-methyl-2-(E)-butenyl 4-diphosphate + NADH => Dimethylallyl diphosphate + H2O + NAD+  (cytosol)
   Genes: WP_027670773.1 or WP_037055094.1

13. Dimethylallyltranstransferase, EC 2.5.1.1
   Dimethylallyl diphosphate + Isopentenyl diphosphate => Geranyl diphosphate + Diphosphate  (cytosol)
   Genes: WP_037053451.1

14. Geranyltranstransferase, EC 2.5.1.10
   Geranyl diphosphate + Isopentenyl diphosphate => Farnesyl diphosphate + Diphosphate  (cytosol)
   Genes: WP_037053451.1

15. Heme O synthase, EC 2.5.1.-
   Farnesyl diphosphate + H2O + Protoheme => Heme O + Diphosphate  (cytosol)
   Genes: WP_027671182.1

16. Octaprenyl pyrophosphate synthase, EC 2.5.1.90
   Farnesyl diphosphate + 5 Isopentenyl diphosphate => All-trans-Octaprenyl diphosphate + 5 Diphosphate  (cytosol)
   Genes: WP_027669923.1

17. 1,4-dihydroxy-2-naphthoate octaprenyltransferase
   1,4-Dihydroxy-2-naphthoate + All-trans-Octaprenyl diphosphate => 2-Demethylmenaquinone 8 + CO2 + H+ + Diphosphate  (cytosol)

18. S-adenosylmethione:2-demethylmenaquinone methyltransferase
   2-Demethylmenaquinone 8 + S-Adenosyl-L-methionine => S-Adenosyl-L-homocysteine + H+ + Menaquinone 8  (cytosol)
   Genes: WP_027670290.1 or WP_027671199.1

19. L-aspartate oxidase
   L-Aspartate + Menaquinone 8 => H+ + Iminoaspartate + Menaquinol 8  (cytosol)
   Genes: WP_027670459.1

20. Quinolinate synthase, EC 2.5.1.72
   Dihydroxyacetone phosphate + Iminoaspartate => 2 H2O + Phosphate + Quinolinate  (cytosol)
   Genes: WP_037054542.1

21. Nicotinate-nucleotide diphosphorylase (carboxylating), EC 2.4.2.19
   2 H+ + 5-Phospho-alpha-D-ribose 1-diphosphate + Quinolinate => CO2 + Nicotinate D-ribonucleotide + Diphosphate  (cytosol)
   Genes: WP_027670863.1

22. Hydroxybenzoate octaprenyltransferase, EC 2.5.1.39
   4-Hydroxybenzoate + All-trans-Octaprenyl diphosphate => 3-Octaprenyl-4-hydroxybenzoate + Diphosphate  (cytosol)
   Genes: WP_037055005.1

23. Octaprenyl-hydroxybenzoate decarboxylase, EC 4.1.1.98
   3-Octaprenyl-4-hydroxybenzoate + H+ => 2-Octaprenylphenol + CO2  (cytosol)
   Genes: WP_027670987.1

24. 2-Octaprenylphenol hydroxylase
   2-Octaprenylphenol + 0.5 O2 => 2-Octaprenyl-6-hydroxyphenol  (cytosol)
   Genes: WP_027671201.1

25. Undecaprenyl diphosphate synthase, EC 2.5.1, 2.5.1.31, 2.5.1.
   Farnesyl diphosphate + 8 Isopentenyl diphosphate => 8 Diphosphate + Undecaprenyl diphosphate  (cytosol)
   Genes: WP_027669835.1

26. 1-hydroxy-2-methyl-2-(E)-butenyl 4-diphosphate reductase (ipdp), EC 1.17.1.2
   H+ + 1-hydroxy-2-methyl-2-(E)-butenyl 4-diphosphate + NADH => H2O + Isopentenyl diphosphate + NAD+  (cytosol)
   Genes: WP_027670773.1 or WP_037055094.1

27. 2C-methyl-D-erythritol 2,4 cyclodiphosphate dehydratase
   2-C-methyl-D-erythritol 2,4-cyclodiphosphate + 2 Flavodoxin reduced + H+ => 2 Flavodoxin semi oxidized + 1-hydroxy-2-methyl-2-(E)-butenyl 4-diphosphate + H2O  (cytosol)
   Genes: (WP_027670142.1 and WP_027671065.1) or (WP_027671065.1 and WP_027671958.1)

28. Pyridoxine 5'-phosphate synthase
   1-deoxy-D-xylulose 5-phosphate + NAD+ + O-Phospho-4-hydroxy-L-threonine => CO2 + H+ + 2 H2O + NADH + Pyridoxine 5'-phosphate + Phosphate  (cytosol)
   Genes: WP_027669913.1 and WP_037053851.1

29. Pyridoxine 5'-phosphate oxidase, EC 1.4.3.5
   O2 + Pyridoxine 5'-phosphate => Hydrogen peroxide + Pyridoxal 5'-phosphate  (cytosol)
   Genes: WP_027672050.1

30. D-alanine transaminase
   D-Alanine + Pyridoxal 5'-phosphate => Pyridoxamine 5'-phosphate + Pyruvate  (cytosol)
   Genes: WP_027669657.1 or WP_027671899.1 or (WP_027669657.1 and WP_027671899.1)

31. Pyridoxamine 5'-phosphate oxidase, EC 1.4.3.5
   H2O + O2 + Pyridoxamine 5'-phosphate => Hydrogen peroxide + Ammonium + Pyridoxal 5'-phosphate  (cytosol)
   Genes: WP_027672050.1

32. Alanine transaminase
   L-Alanine + Pyridoxal 5'-phosphate => Pyridoxamine 5'-phosphate + Pyruvate  (cytosol)
   Genes: WP_027669657.1 or WP_027671899.1 or (WP_027669657.1 and WP_027671899.1)

33. Thiazole phosphate synthesis
   ATP + L-Cysteine + 1-deoxy-D-xylulose 5-phosphate + L-Tyrosine => 4-Methyl-5-(2-phosphoethyl)-thiazole + L-Alanine + AMP + CO2 + H+ + H2O + Diphosphate + 4-Hydroxy-benzyl alcohol  (cytosol)
   Genes: WP_027669650.1

34. Thiamine-phosphate diphosphorylase, EC 2.5.1.3
   2-Methyl-4-amino-5-hydroxymethylpyrimidine diphosphate + 4-Methyl-5-(2-phosphoethyl)-thiazole + H+ => Diphosphate + Thiamin monophosphate  (cytosol)

35. Thiamine-phosphate kinase, EC 2.7.4.16
   ATP + Thiamin monophosphate => ADP + Thiamine diphosphate  (cytosol)
   Genes: WP_027669642.1 or WP_027669650.1

36. Thiamin pyrophosphatase, EC 3.6.1.15
   H2O + Thiamine diphosphate => H+ + Phosphate + Thiamin monophosphate  (cytosol)
   Genes: WP_027671749.1

37. Gamma-glutamylcysteine synthetase, EC 6.3.2.2
   ATP + L-Cysteine + L-Glutamate => ADP + Gamma-L-Glutamyl-L-cysteine + H+ + Phosphate  (cytosol)
   Genes: WP_027672062.1

38. Glutathione synthetase, EC 6.3.2.3
   ATP + Gamma-L-Glutamyl-L-cysteine + Glycine => ADP + Reduced glutathione + H+ + Phosphate  (cytosol)
   Genes: WP_027671771.1 or WP_027672553.1

39. Formaldehyde glutathione ligase (spontaneous), EC 4.4.1.22
   Formaldehyde + Reduced glutathione <=> Hydroxymethylglutathione  (cytosol)
   Genes: none (spontaneous)

40. Formaldehyde dehydrogenase, EC 1.1.1, 1.1.1.284
   Hydroxymethylglutathione + NAD+ <=> S-Formylglutathione + H+ + NADH  (cytosol)

41. S-Formylglutathione hydralase, EC 3.1.2.12
   S-Formylglutathione + H2O => Formate + Reduced glutathione + H+  (cytosol)
   Genes: WP_027671881.1

42. Glutathione oxidoreductase, EC 1.8.1.7
   Oxidized glutathione + H+ + NADPH <=> 2 Reduced glutathione + NADP+  (cytosol)
   Genes: WP_027671704.1

43. Glutamyl-tRNA synthetase, EC 6.1.1.24
   ATP + L-Glutamate + TRNA (Glu) => AMP + L-Glutamyl-tRNA(Glu) + Diphosphate  (cytosol)
   Genes: WP_027669560.1 or WP_027670317.1

44. Glutamyl-tRNA reductase, EC 1.2.1.70
   L-Glutamyl-tRNA(Glu) + H+ + NADPH => L-Glutamate 1-semialdehyde + NADP+ + TRNA (Glu)  (cytosol)
   Genes: WP_037054069.1

45. Glutamate-1-semialdehyde aminotransferase, EC 5.4.3.8
   L-Glutamate 1-semialdehyde <=> 5-Amino-4-oxopentanoate  (cytosol)
   Genes: WP_027670325.1

46. Porphobilinogen synthase, EC 4.2.1.24
   2 5-Amino-4-oxopentanoate => H+ + 2 H2O + Porphobilinogen  (cytosol)
   Genes: WP_027671207.1

47. Hydroxymethylbilane synthase, EC 4.3.1.8
   H2O + 4 Porphobilinogen => Hydroxymethylbilane + 4 Ammonium  (cytosol)
   Genes: WP_027670997.1

48. Uroporphyrinogen-III synthase, EC 4.2.1.75
   Hydroxymethylbilane => H2O + Uroporphyrinogen III  (cytosol)
   Genes: WP_027670996.1

49. Uroporphyrinogen methyltransferase, EC 2.1.1.107
   2 S-Adenosyl-L-methionine + Uroporphyrinogen III => 2 S-Adenosyl-L-homocysteine + Dihydrosirohydrochlorin + H+  (cytosol)
   Genes: WP_027669408.1 or WP_027670995.1

50. Sirohydrochlorin dehydrogenase (NAD), EC 1.3.1.76
   Dihydrosirohydrochlorin + NAD+ => H+ + NADH + Sirohydrochlorin  (cytosol)
   Genes: WP_027669408.1

51. Sirohydrochlorin ferrochelatase, EC 4.99.1.4
   Fe2+ + Sirohydrochlorin => 3 H+ + Siroheme  (cytosol)
   Genes: WP_027669408.1

52. Uroporphyrinogen decarboxylase (uroporphyrinogen III), EC 4.1.1.37
   4 H+ + Uroporphyrinogen III => 4 CO2 + Coproporphyrinogen III  (cytosol)
   Genes: WP_027672194.1

53. Coproporphyrinogen oxidase (O2 required), EC 1.3.3.3
   Coproporphyrinogen III + 2 H+ + O2 => 2 CO2 + 2 H2O + Protoporphyrinogen IX  (cytosol)
   Genes: WP_027671911.1

54. Protoporphyrinogen oxidase (aerobic), EC 1.3.3.4
   1.5 O2 + Protoporphyrinogen IX => 3 H2O + Protoporphyrin  (cytosol)
   Genes: WP_027670327.1 or WP_027670686.1

55. Ferrochelatase, EC 4.99.1.1
   Fe2+ + Protoporphyrin => 2 H+ + Protoheme  (cytosol)
   Genes: WP_027671629.1

56. Oxygen Independent coproporphyrinogen-III oxidase, EC 1.3.99.22
   2 S-Adenosyl-L-methionine + Coproporphyrinogen III => 2 CO2 + 2 5'-Deoxyadenosine + 2 L-Methionine + Protoporphyrinogen IX  (cytosol)
   Genes: WP_027669622.1 or WP_027671845.1

57. 5'-deoxyadenosine nuclosidase
   5'-Deoxyadenosine + H2O => 5'-deoxyribose + Adenine  (cytosol)
   Genes: WP_027669779.1

58. O-Phospho-4-hydroxy-L-threonine:2-oxoglutarate aminotransferase, EC 2.6.1.52
   L-Glutamate + 2-Oxo-3-hydroxy-4-phosphobutanoate <=> 2-Oxoglutarate + O-Phospho-4-hydroxy-L-threonine  (cytosol)
   Genes: WP_027672175.1

59. 4-Hydroxy-L-threonine synthase, EC 4.2.3.1
   H2O + O-Phospho-4-hydroxy-L-threonine => 4-Hydroxy-L-threonine + Phosphate  (cytosol)
   Genes: WP_027671948.1

60. 4-Hydroxy-L-threonine kinase, EC 2.7.1
   4-Hydroxy-L-threonine + ATP => ADP + H+ + O-Phospho-4-hydroxy-L-threonine  (cytosol)
   Genes: WP_051219933.1

61. S-adenosylmethione:2-demthylmenaquinole methyltransferase (menaquinone 8), EC 2.1.1.163
   2-Demethylmenaquinol 8 + S-Adenosyl-L-methionine => S-Adenosyl-L-homocysteine + H+ + Menaquinol 8  (cytosol)
   Genes: WP_027671199.1

62. Aspartate 1-decarboxylase, EC 4.1.1.15
   L-Aspartate + H+ => Beta-Alanine + CO2  (cytosol)
   Genes: WP_027670308.1

63. Pantothenate synthase, EC 6.3.2.1
   Beta-Alanine + ATP + (R)-Pantoate => AMP + H+ + (R)-Pantothenate + Diphosphate  (cytosol)
   Genes: WP_027670313.1

64. Pantothenate kinase, EC 2.7.1.33
   ATP + (R)-Pantothenate => D-4'-Phosphopantothenate + ADP + H+  (cytosol)
   Genes: WP_027672140.1

65. Phosphopantothenate-cysteine ligase, EC 6.3.2.5
   D-4'-Phosphopantothenate + CTP + L-Cysteine => N-((R)-4-Phosphopantothenoyl)-L-cysteine + CMP + H+ + Diphosphate  (cytosol)
   Genes: WP_027670424.1

66. Phosphopantothenoylcysteine decarboxylase, EC 4.1.1.36
   N-((R)-4-Phosphopantothenoyl)-L-cysteine + H+ => CO2 + Pantetheine 4'-phosphate  (cytosol)
   Genes: WP_027670424.1

67. Pantetheine-phosphate adenylyltransferase, EC 2.7.7.3
   ATP + H+ + Pantetheine 4'-phosphate => Dephospho-CoA + Diphosphate  (cytosol)
   Genes: WP_027671463.1

68. Dephospho-CoA kinase, EC 2.7.1.24
   ATP + Dephospho-CoA => ADP + CoA + H+  (cytosol)
   Genes: WP_027670869.1

69. L-aspartate oxidase
   L-Aspartate + Ubiquinone-8 => H+ + Iminoaspartate + Ubiquinol-8  (cytosol)
   Genes: WP_027670459.1

70. L-aspartate oxidase, EC 1.5.99
   L-Aspartate + Fumarate => H+ + Iminoaspartate + Succinate  (cytosol)
   Genes: WP_027670459.1

71. L-aspartate oxidase, EC 1.4.3.16
   L-Aspartate + O2 => H+ + Hydrogen peroxide + Iminoaspartate  (cytosol)
   Genes: WP_027670459.1

72. Biotin synthase (ala-L producing)
   L-Cysteine + Dethiobiotin => L-Alanine + Biotin + 2 H+  (cytosol)
   Genes: WP_027672892.1

73. Biotin synthase, EC 2.8.1.6
   Dethiobiotin + 2 Sulfur <=> Biotin + Hydrogen sulfide  (cytosol)

74. Biotin synthase, EC 2.8.1.6
   S-Adenosyl-L-methionine + Dethiobiotin + Sulfur => Biotin + 5'-Deoxyadenosine + H+ + L-Methionine  (cytosol)
   Genes: WP_027672892.1

75. Cobinamide adenyltransferase, EC 2.5.1.17
   ATP + Cobinamide + H+ <=> Adenosyl cobinamide + Inorganic triphosphate  (cytosol)
   Genes: WP_027670620.1

76. Cob(I)alamin adenosyltransferase, EC 2.5.1.17
   ATP + Cob(I)alamin + H+ <=> Adenosylcobalamin + Inorganic triphosphate  (cytosol)
   Genes: WP_027670620.1

77. Cobinamide adenyltransferase
   ATP + Cobinamide + H2O => Adenosyl cobinamide + Phosphate + Diphosphate  (cytosol)
   Genes: WP_027670620.1

78. Cob(I)alamin adenosyltransferase, EC 2.5.1.17
   ATP + Cob(I)alamin + H2O => Adenosylcobalamin + Phosphate + Diphosphate  (cytosol)
   Genes: WP_027670620.1

79. Chorismate pyruvate lyase, EC 4.1.3.40
   Chorismate => 4-Hydroxybenzoate + Pyruvate  (cytosol)
   Genes: WP_027672011.1

80. 3,4-Dihydroxy-2-butanone-4-phosphate synthase, EC 4.1.99.12
   D-Ribulose 5-phosphate => 3,4-dihydroxy-2-butanone 4-phosphate + Formate + H+  (cytosol)
   Genes: WP_027669653.1 or WP_027672935.1

81. Riboflavin synthase, EC 2.5.1.78
   4-(1-D-Ribitylamino)-5-aminouracil + 3,4-dihydroxy-2-butanone 4-phosphate => 6,7-Dimethyl-8-(1-D-ribityl)lumazine + 2 H2O + Phosphate  (cytosol)
   Genes: WP_027669652.1 or WP_027672252.1

82. Riboflavin synthase, EC 2.5.1.9
   2 6,7-Dimethyl-8-(1-D-ribityl)lumazine => 4-(1-D-Ribitylamino)-5-aminouracil + Riboflavin  (cytosol)
   Genes: WP_027669654.1

83. Flavin reductase, EC 1.5.1.41
   H+ + NADPH + Riboflavin => NADP+ + Reduced riboflavin  (cytosol)
   Genes: WP_027670989.1 or (WP_027669401.1 and WP_027669402.1)

84. Flavin reductase (NAD), EC 1.5.1.41
   H+ + NADH + Riboflavin => NAD+ + Reduced riboflavin  (cytosol)
   Genes: WP_027670989.1

85. Riboflavin kinase, EC 2.7.1.26
   ATP + Riboflavin => ADP + FMN + H+  (cytosol)
   Genes: WP_037054146.1

86. FMN adenylyltransferase, EC 2.7.7.2
   ATP + FMN + H+ => FAD + Diphosphate  (cytosol)
   Genes: WP_037054146.1

87. FMN reductase, EC 1.5.1.42
   FMN + H+ + NADH => Reduced FMN + NAD+  (cytosol)
   Genes: WP_027670989.1 or WP_027671593.1 or WP_027672115.1

88. FMN reductase, EC 1.5.1.39
   FMN + H+ + NADPH => Reduced FMN + NADP+  (cytosol)
   Genes: WP_027670989.1 or WP_027672115.1 or (WP_027669401.1 and WP_027669402.1)

89. 2,3-dihydroxybenzoylserine hydrolase
   2,3-dihydroxybenzoylserine + H2O => 2,3-Dihydroxybenzoate + L-Serine  (cytosol)

90. 2,3-dihydroxybenzoate adenylate synthase, EC 2.7.7.58
   2,3-Dihydroxybenzoate + ATP + H+ => (2,3-Dihydroxybenzoyl)adenylate + Diphosphate  (cytosol)

91. Enterochelin synthase
   3 (2,3-Dihydroxybenzoyl)adenylate + 3 L-seryl-AMP => 6 AMP + Enterochelin + 9 H+  (cytosol)
   Genes: WP_027672278.1

92. (L-seryl)adenylate synthase
   ATP + H+ + L-Serine <=> Diphosphate + L-seryl-AMP  (cytosol)
   Genes: WP_051219674.1

93. Erythrose 4-phosphate dehydrogenase, EC 1.2.1.72
   D-Erythrose 4-phosphate + H2O + NAD+ <=> 4-Phospho-D-erythronate + 2 H+ + NADH  (cytosol)
   Genes: WP_027670359.1 or WP_027671766.1

94. Erythronate 4-phosphate (4per) dehydrogenase, EC 1.1.1.290
   4-Phospho-D-erythronate + NAD+ <=> H+ + NADH + 2-Oxo-3-hydroxy-4-phosphobutanoate  (cytosol)
   Genes: WP_027671240.1

95. FAD reductase, EC 1.5.1.45
   FAD + H+ + NADH => FADH2 + NAD+  (cytosol)
   Genes: WP_027670989.1

96. FAD reductase, EC 1.5.1.45
   FAD + H+ + NADPH => FADH2 + NADP+  (cytosol)
   Genes: WP_027669401.1 and WP_027669402.1

97. Fe(III) reduction
   FADH2 + 2 Fe3+ => FAD + 2 Fe2+ + 2 H+  (cytosol)
   Genes: WP_027670989.1

98. ISC [2Fe-2S] Synthesis II
   FADH2 + 2 Fe2+ + 2 IscS with bound sulfur + IscU with bound [2Fe-2S] cluster => FAD + 6 H+ + 2 IscS sulfur acceptor protein + IscU with two bound [2Fe-2S] clusters  (cytosol)
   Genes: WP_027670999.1 and WP_027671076.1 and WP_027671077.1

99. ISC Cysteine desulfuration
   L-Cysteine + IscS sulfur acceptor protein => L-Alanine + IscS with bound sulfur  (cytosol)
   Genes: WP_027671077.1 or WP_027671590.1

100. ISC [2Fe-2S] regeneration
   [2Fe-1S] desulfurated iron-sulfur cluster + IscS with bound sulfur + IscU scaffold protein => 4 H+ + IscS sulfur acceptor protein + IscU with bound [2Fe-2S] cluster  (cytosol)
   Genes: WP_027671076.1 and WP_027671077.1

101. ISC [2Fe-2S] Transfer
   4 H+ + IscU with bound [2Fe-2S] cluster => [2Fe-2S] iron-sulfur cluster + IscU scaffold protein  (cytosol)
   Genes: WP_027671075.1 and WP_027671076.1

102. Biotin synthase
   [2Fe-2S] iron-sulfur cluster + S-Adenosyl-L-methionine + Dethiobiotin => [2Fe-1S] desulfurated iron-sulfur cluster + Biotin + 5'-Deoxyadenosine + H+ + L-Methionine  (cytosol)
   Genes: WP_027672892.1

103. ISC [4Fe-4S] Reduction
   FADH2 + 2 H+ + IscU with two bound [2Fe-2S] clusters => FAD + IscU with bound [4Fe-4S] cluster  (cytosol)
   Genes: WP_027671076.1

104. ISC [4Fe-4S] Transfer
   4 H+ + IscU with bound [4Fe-4S] cluster => [4Fe-4S] iron-sulfur cluster + IscU scaffold protein  (cytosol)
   Genes: WP_027671075.1 and WP_027671076.1

105. Lipoate synthase
   [4Fe-4S] iron-sulfur cluster + 2 S-Adenosyl-L-methionine + H+ + NAD+ + Octanoate (protein bound) => [2Fe-2S] iron-sulfur cluster + 2 5'-Deoxyadenosine + 2 Fe2+ + Lipoate (protein bound) + 2 L-Methionine + NADH  (cytosol)
   Genes: WP_027669744.1

106. GDP diphosphokinase, EC 2.7.6.5
   ATP + GDP => AMP + H+ + Guanosine 3',5'-bis(diphosphate)  (cytosol)
   Genes: WP_027670379.1 or WP_027670472.1

107. Guanosine-3',5'-bis(diphosphate) 3'-diphosphatase, EC 3.1.7.2
   H2O + Guanosine 3',5'-bis(diphosphate) => GDP + Diphosphate  (cytosol)
   Genes: WP_027670379.1

108. GTP cyclohydrolase I, EC 3.5.4.16
   GTP + H2O => 2-Amino-4-hydroxy-6-(erythro-1,2,3-trihydroxypropyl)dihydropteridine triphosphate + Formate + H+  (cytosol)
   Genes: WP_027671574.1

109. Dihydroneopterin triphosphate pyrophosphatase, EC 3.6.1.67
   2-Amino-4-hydroxy-6-(erythro-1,2,3-trihydroxypropyl)dihydropteridine triphosphate + H2O => Dihydroneopterin monophosphate + H+ + Diphosphate  (cytosol)
   Genes: WP_027670638.1 or WP_027670872.1 or WP_027670904.1 or WP_027671970.1

110. Dihydroneopterin monophosphate dephosphorylase, EC 3.6.1.-
   Dihydroneopterin monophosphate + H2O => Dihydroneopterin + Phosphate  (cytosol)
   Genes: WP_027670638.1 or WP_027670904.1 or WP_027671970.1

111. Dihydroneopterin aldolase reversible, EC 4.1.2.25
   Dihydroneopterin <=> 6-hydroxymethyl dihydropterin + Glycolaldehyde  (cytosol)
   Genes: WP_027671375.1

112. 6-hydroxymethyl-dihydropterin pyrophosphokinase, EC 2.7.6.3
   6-hydroxymethyl dihydropterin + ATP => 6-hydroxymethyl-dihydropterin pyrophosphate + AMP + H+  (cytosol)
   Genes: WP_027670315.1 or WP_027671374.1

113. GTP cyclohydrolase II (25drapp), EC 3.5.4.25
   GTP + 3 H2O => 2,5-Diamino-6-(ribosylamino)-4-(3H)-pyrimidinone 5'-phosphate + Formate + 2 H+ + Diphosphate  (cytosol)
   Genes: WP_027672935.1

114. Diaminohydroxyphosphoribosylaminopryrimidine deaminase (25drapp), EC 3.5.4.26
   2,5-Diamino-6-(ribosylamino)-4-(3H)-pyrimidinone 5'-phosphate + H+ + H2O => 5-Amino-6-(5'-phosphoribosylamino)uracil + Ammonium  (cytosol)
   Genes: WP_027669655.1

115. 5-amino-6-(5-phosphoribosylamino)uracil reductase, EC 1.1.1.193
   5-Amino-6-(5'-phosphoribosylamino)uracil + H+ + NADPH => 5-Amino-6-(5'-phosphoribitylamino)uracil + NADP+  (cytosol)
   Genes: WP_027669655.1

116. Pyrimidine phosphatase, EC 3.1.3.-
   5-Amino-6-(5'-phosphoribitylamino)uracil + H2O => 4-(1-D-Ribitylamino)-5-aminouracil + Phosphate  (cytosol)
   Genes: WP_027670697.1

117. GTP diphosphokinase, EC 2.7.6.5
   ATP + GTP => AMP + Guanosine 3'-diphosphate 5'-triphosphate + H+  (cytosol)
   Genes: WP_027670472.1

118. Guanosine 3'-diphosphate 5'-triphosphate 3'-diphosphatase, EC 3.1.7.2
   Guanosine 3'-diphosphate 5'-triphosphate + H2O => GTP + Diphosphate  (cytosol)
   Genes: WP_027670379.1

119. Guanosine-5'-triphosphate,3'-diphosphate diphosphatase, EC 3.6.1.40
   Guanosine 3'-diphosphate 5'-triphosphate + H2O => H+ + Phosphate + Guanosine 3',5'-bis(diphosphate)  (cytosol)
   Genes: WP_027671209.1 or WP_027672132.1

120. Hydroxymethylpyrimidine kinase (ATP), EC 2.7.1.49
   4-Amino-5-hydroxymethyl-2-methylpyrimidine + ATP => 4-Amino-2-methyl-5-phosphomethylpyrimidine + ADP + H+  (cytosol)
   Genes: WP_027669826.1

121. Phosphomethylpyrimidine kinase, EC 2.7.4.7
   4-Amino-2-methyl-5-phosphomethylpyrimidine + ATP => 2-Methyl-4-amino-5-hydroxymethylpyrimidine diphosphate + ADP  (cytosol)

122. 2-Methyl-4-amino-5-hydroxymethylpyrimidine diphosphatase
   2-Methyl-4-amino-5-hydroxymethylpyrimidine diphosphate + H2O => 4-Amino-2-methyl-5-phosphomethylpyrimidine + H+ + Phosphate  (cytosol)
   Genes: WP_027671749.1

123. Lipoyl(octanoyl) transferase
   H+ + Octanoyl-ACP (n-C8:0ACP) => Acyl carrier protein + Octanoate (protein bound)  (cytosol)
   Genes: WP_051219705.1

124. 3-methyl-2-oxobutanoate hydroxymethyltransferase, EC 2.1.2.11
   3-Methyl-2-oxobutanoate + H2O + 5,10-Methylenetetrahydrofolate => 2-Dehydropantoate + 5,6,7,8-Tetrahydrofolate  (cytosol)
   Genes: WP_027670314.1

125. 2-dehydropantoate 2-reductase, EC 1.1.1.169
   2-Dehydropantoate + H+ + NADPH => NADP+ + (R)-Pantoate  (cytosol)
   Genes: WP_027669641.1 or WP_027669928.1 or WP_084153690.1

126. NAD diphosphatase, EC 3.6.1.9
   H2O + NAD+ => AMP + 2 H+ + NMN  (cytosol)
   Genes: WP_027669564.1 or WP_027672195.1

127. Nicotinamide-nucleotide adenylyltransferase, EC 2.7.7.18
   ATP + H+ + NMN => NAD+ + Diphosphate  (cytosol)
   Genes: WP_027669753.1 or WP_084153547.1

128. NAD kinase, EC 2.7.1.23
   ATP + NAD+ => ADP + H+ + NADP+  (cytosol)
   Genes: WP_027669710.1

129. NAD nucleosidase, EC 3.5.1.-
   H2O + NAD+ => ADPribose + H+ + Nicotinamide  (cytosol)

130. Nicotinamidase, EC 3.5.1.19
   H2O + Nicotinamide => Nicotinate + Ammonium  (cytosol)
   Genes: WP_027672581.1

131. NAD synthase (nh3), EC 6.3.1.5
   ATP + Deamino-NAD+ + Ammonium => AMP + H+ + NAD+ + Diphosphate  (cytosol)
   Genes: WP_027670787.1

132. Nmn hydrolysis, EC 3.1.3.5
   H2O + NMN => Phosphate + N Ribosylnicotinamide C11H15N2O5  (extracellular space)
   Genes: WP_027669402.1

133. Naphthoate synthase, EC 4.1.3.36
   O-Succinylbenzoyl-CoA => CoA + 1,4-Dihydroxy-2-naphthoate  (cytosol)
   Genes: WP_027669661.1

134. Ribosylnicotinamide kinase, EC 2.7.1.22
   ATP + N Ribosylnicotinamide C11H15N2O5 => ADP + H+ + NMN  (cytosol)
   Genes: WP_084153547.1